Organism: Homo sapiens

Components:
- HNRNPCL1 (Heterogeneous nuclear ribonucleoprotein C-like 1, UniProt O60812)
- P2RY11 (P2Y purinoceptor 11, UniProt Q96G91)
- SLC35B3 (Adenosine 3'-phospho 5'-phosphosulfate transporter 2, UniProt Q9H1N7)

hu.MAP: huMAP3_13813.1
Evidence: machine learning method evidence used in automatic assertion (ECO:0008004)

Complex: Predicted complex HNRNPCL1-P2RY11-SLC35B3
Complex Portal accession: CPX-13727